A KEGG organism pathway
Organism: Streptomyces flavofungini (Prokaryotes > Bacteria > Actinomycetota > Streptomyces)
Genes are placed on KEGG's reference pathway by orthology. The organism may not use every step.

Reaction sequence 1
1. Pyruvate + Thiamin diphosphate => 2-(alpha-Hydroxyethyl)thiamine diphosphate. Pyruvate + Thiamin diphosphate <=> 2-(alpha-Hydroxyethyl)thiamine diphosphate + CO2 (R00014, EC 1.2.4.1). Catalysed by pyruvate dehydrogenase E1 component subunit alpha: pdhA (QUY26_03935); pyruvate dehydrogenase E1 component subunit beta: QUY26_03940; pyruvate dehydrogenase E1 component: aceE (QUY26_28090), aceE (QUY26_29205), QUY26_39010.
2. 2-(alpha-Hydroxyethyl)thiamine diphosphate + Enzyme N6-(lipoyl)lysine <=> [Dihydrolipoyllysine-residue acetyltransferase] S-acetyldihydrolipoyllysine + Thiamin diphosphate (R03270, EC 1.2.4.1). Catalysed by pyruvate dehydrogenase E1 component subunit alpha: pdhA; pyruvate dehydrogenase E1 component subunit beta: QUY26_03940; pyruvate dehydrogenase E1 component: aceE, QUY26_39010.
3. [Dihydrolipoyllysine-residue acetyltransferase] S-acetyldihydrolipoyllysine => Acetyl-CoA + Enzyme N6-(dihydrolipoyl)lysine. Acetyl-CoA + Enzyme N6-(dihydrolipoyl)lysine <=> CoA + [Dihydrolipoyllysine-residue acetyltransferase] S-acetyldihydrolipoyllysine (R02569, EC 2.3.1.12). Catalysed by pyruvate dehydrogenase E2 component (dihydrolipoyllysine-residue acetyltransferase): QUY26_03945, sucB (QUY26_29215).
* Alternative to steps 1-3: Pyruvate => Acetyl-CoA. Pyruvate + CoA + NAD+ <=> Acetyl-CoA + CO2 + NADH + H+ (R00209, EC 1.2.1.104). Catalysed by pyruvate dehydrogenase E1 component subunit alpha: pdhA; pyruvate dehydrogenase E1 component subunit beta: QUY26_03940; pyruvate dehydrogenase E1 component: aceE, QUY26_39010; dihydrolipoyl dehydrogenase: lpdA (QUY26_29220), lpdA (QUY26_35390); pyruvate dehydrogenase E2 component (dihydrolipoyllysine-residue acetyltransferase): QUY26_03945, sucB.
4. Enzyme N6-(dihydrolipoyl)lysine <=> Enzyme N6-(lipoyl)lysine. Enzyme N6-(dihydrolipoyl)lysine + NAD+ <=> Enzyme N6-(lipoyl)lysine + NADH + H+ (R07618, EC 1.8.1.4). Catalysed by dihydrolipoyl dehydrogenase: lpdA.

Reaction sequence 2
1. Octanoyl-[acp] => [Lipoyl-carrier protein E2]-N6-octanoyl-L-lysine. Octanoyl-[acp] + Lipoyl-carrier protein E2 <=> [Lipoyl-carrier protein E2]-N6-octanoyl-L-lysine + Acyl-carrier protein (R12427, EC 2.3.1.181). Catalysed by lipoyl(octanoyl) transferase: lipB (QUY26_29140).
2. [Lipoyl-carrier protein E2]-N6-octanoyl-L-lysine => Enzyme N6-(dihydrolipoyl)lysine. [Lipoyl-carrier protein E2]-N6-octanoyl-L-lysine + [Fe-S] cluster scaffold protein carrying a [4Fe-4S]2+ cluster + 2 S-Adenosyl-L-methionine + 2 Reduced [2Fe-2S] ferredoxin + 8 H+ <=> Enzyme N6-(dihydrolipoyl)lysine + [Fe-S] cluster scaffold protein + 2 Hydrogen sulfide + 4 Fe2+ + 2 L-Methionine + 2 5'-Deoxyadenosine + 2 Oxidized [2Fe-2S] ferredoxin (R12423, EC 2.8.1.8). Catalysed by lipoyl synthase: QUY26_29135.
3. From the substrate of step 1: Octanoyl-[acp] => [Glycine cleavage system H]-N6-octanoyl-L-lysine. Octanoyl-[acp] + Glycine cleavage system H <=> [Glycine cleavage system H]-N6-octanoyl-L-lysine + Acyl-carrier protein (R12428, EC 2.3.1.181). Catalysed by lipoyl(octanoyl) transferase: lipB.
4. [Glycine cleavage system H]-N6-octanoyl-L-lysine => Dihydrolipoylprotein. [Glycine cleavage system H]-N6-octanoyl-L-lysine + [Fe-S] cluster scaffold protein carrying a [4Fe-4S]2+ cluster + 2 S-Adenosyl-L-methionine + 2 Reduced [2Fe-2S] ferredoxin + 8 H+ <=> Dihydrolipoylprotein + [Fe-S] cluster scaffold protein + 2 Hydrogen sulfide + 4 Fe2+ + 2 L-Methionine + 2 5'-Deoxyadenosine + 2 Oxidized [2Fe-2S] ferredoxin (R12424, EC 2.8.1.8). Catalysed by lipoyl synthase: QUY26_29135.

Reaction sequence 3
1. Glycine + Lipoylprotein <=> [Protein]-S8-aminomethyldihydrolipoyllysine + CO2 (R03425, EC 1.4.4.2). Catalysed by glycine cleavage system P protein (glycine dehydrogenase): gcvP (QUY26_34340).
2. [Protein]-S8-aminomethyldihydrolipoyllysine + Tetrahydrofolate <=> Dihydrolipoylprotein + 5,10-Methylenetetrahydrofolate + Ammonia (R04125, EC 2.1.2.10). Catalysed by glycine cleavage system T protein (aminomethyltransferase): gcvT (QUY26_11145).
3. Dihydrolipoylprotein <=> Lipoylprotein. Dihydrolipoylprotein + NAD+ <=> Lipoylprotein + NADH + H+ (R03815, EC 1.8.1.4). Catalysed by dihydrolipoyl dehydrogenase: lpdA.
4. From the substrate of step 2: Glycine + Tetrahydrofolate => Ammonia + 5,10-Methylenetetrahydrofolate. Glycine + Tetrahydrofolate + NAD+ <=> 5,10-Methylenetetrahydrofolate + Ammonia + CO2 + NADH + H+ (R01221, EC 1.4.1.27). Catalysed by glycine cleavage system P protein (glycine dehydrogenase): gcvP; dihydrolipoyl dehydrogenase: lpdA; glycine cleavage system T protein (aminomethyltransferase): gcvT; glycine cleavage system H protein: gcvH (QUY26_11150).

Further reactions
* Links Enzyme N6-(dihydrolipoyl)lysine + 2-Methylpropanoyl-CoA and [Dihydrolipoyllysine-residue (2-methylpropanoyl)transferase] S-(2-methylpropanoyl)dihydrolipoyllysine. 2-Methylpropanoyl-CoA + Enzyme N6-(dihydrolipoyl)lysine <=> CoA + [Dihydrolipoyllysine-residue (2-methylpropanoyl)transferase] S-(2-methylpropanoyl)dihydrolipoyllysine (R02662, EC 2.3.1.168). Catalysed by 2-oxoisovalerate dehydrogenase E2 component (dihydrolipoyl transacylase): QUY26_18895, QUY26_18975.
* Links Enzyme N6-(dihydrolipoyl)lysine + (S)-2-Methylbutanoyl-CoA and [Dihydrolipoyllysine-residue (2-methylpropanoyl)transferase] S-(2-methylbutanoyl)dihydrolipoyllysine. (S)-2-Methylbutanoyl-CoA + Enzyme N6-(dihydrolipoyl)lysine <=> CoA + [Dihydrolipoyllysine-residue (2-methylpropanoyl)transferase] S-(2-methylbutanoyl)dihydrolipoyllysine (R03174, EC 2.3.1.168). Catalysed by 2-oxoisovalerate dehydrogenase E2 component (dihydrolipoyl transacylase): QUY26_18895, QUY26_18975.
* Links Enzyme N6-(dihydrolipoyl)lysine + 3-Methylbutanoyl-CoA and [Dihydrolipoyllysine-residue (2-methylpropanoyl)transferase] S-(3-methylbutanoyl)dihydrolipoyllysine. 3-Methylbutanoyl-CoA + Enzyme N6-(dihydrolipoyl)lysine <=> CoA + [Dihydrolipoyllysine-residue (2-methylpropanoyl)transferase] S-(3-methylbutanoyl)dihydrolipoyllysine (R04097, EC 2.3.1.168). Catalysed by 2-oxoisovalerate dehydrogenase E2 component (dihydrolipoyl transacylase): QUY26_18895, QUY26_18975.
* 2-Oxoglutarate + Thiamin diphosphate => 3-Carboxy-1-hydroxypropyl-ThPP. 2-Oxoglutarate + Thiamin diphosphate <=> 3-Carboxy-1-hydroxypropyl-ThPP + CO2 (R00621, EC 1.2.4.2). Catalysed by multifunctional 2-oxoglutarate metabolism enzyme: QUY26_12210.
* 3-Carboxy-1-hydroxypropyl-ThPP + Enzyme N6-(lipoyl)lysine <=> [Dihydrolipoyllysine-residue succinyltransferase] S-succinyldihydrolipoyllysine + Thiamin diphosphate (R03316, EC 1.2.4.2). Catalysed by multifunctional 2-oxoglutarate metabolism enzyme: QUY26_12210.
* Links Thiamin diphosphate + 3-Methyl-2-oxobutanoic acid and 2-Methyl-1-hydroxypropyl-ThPP. 3-Methyl-2-oxobutanoic acid + Thiamin diphosphate <=> 2-Methyl-1-hydroxypropyl-ThPP + CO2 (R07599, EC 1.2.4.4). Catalysed by 2-oxoisovalerate dehydrogenase E1 component subunit alpha: pdhA (QUY26_18905), pdhA (QUY26_18985); 2-oxoisovalerate dehydrogenase E1 component subunit beta: QUY26_18900, QUY26_18980.
* Links 2-Methyl-1-hydroxypropyl-ThPP + Enzyme N6-(lipoyl)lysine and Thiamin diphosphate + [Dihydrolipoyllysine-residue (2-methylpropanoyl)transferase] S-(2-methylpropanoyl)dihydrolipoyllysine. 2-Methyl-1-hydroxypropyl-ThPP + Enzyme N6-(lipoyl)lysine <=> [Dihydrolipoyllysine-residue (2-methylpropanoyl)transferase] S-(2-methylpropanoyl)dihydrolipoyllysine + Thiamin diphosphate (R07600, EC 1.2.4.4). Catalysed by 2-oxoisovalerate dehydrogenase E1 component subunit alpha: pdhA; 2-oxoisovalerate dehydrogenase E1 component subunit beta: QUY26_18900, QUY26_18980.
* Links Thiamin diphosphate + 4-Methyl-2-oxopentanoate and 3-Methyl-1-hydroxybutyl-ThPP. 4-Methyl-2-oxopentanoate + Thiamin diphosphate <=> 3-Methyl-1-hydroxybutyl-ThPP + CO2 (R07601, EC 1.2.4.4). Catalysed by 2-oxoisovalerate dehydrogenase E1 component subunit alpha: pdhA; 2-oxoisovalerate dehydrogenase E1 component subunit beta: QUY26_18900, QUY26_18980.
* Links 3-Methyl-1-hydroxybutyl-ThPP + Enzyme N6-(lipoyl)lysine and Thiamin diphosphate + [Dihydrolipoyllysine-residue (2-methylpropanoyl)transferase] S-(3-methylbutanoyl)dihydrolipoyllysine. 3-Methyl-1-hydroxybutyl-ThPP + Enzyme N6-(lipoyl)lysine <=> [Dihydrolipoyllysine-residue (2-methylpropanoyl)transferase] S-(3-methylbutanoyl)dihydrolipoyllysine + Thiamin diphosphate (R07602, EC 1.2.4.4). Catalysed by 2-oxoisovalerate dehydrogenase E1 component subunit alpha: pdhA; 2-oxoisovalerate dehydrogenase E1 component subunit beta: QUY26_18900, QUY26_18980.
* Links Thiamin diphosphate + (S)-3-Methyl-2-oxopentanoic acid and 2-Methyl-1-hydroxybutyl-ThPP. (S)-3-Methyl-2-oxopentanoic acid + Thiamin diphosphate <=> 2-Methyl-1-hydroxybutyl-ThPP + CO2 (R07603, EC 1.2.4.4). Catalysed by 2-oxoisovalerate dehydrogenase E1 component subunit alpha: pdhA; 2-oxoisovalerate dehydrogenase E1 component subunit beta: QUY26_18900, QUY26_18980.
* Links 2-Methyl-1-hydroxybutyl-ThPP + Enzyme N6-(lipoyl)lysine and Thiamin diphosphate + [Dihydrolipoyllysine-residue (2-methylpropanoyl)transferase] S-(2-methylbutanoyl)dihydrolipoyllysine. 2-Methyl-1-hydroxybutyl-ThPP + Enzyme N6-(lipoyl)lysine <=> [Dihydrolipoyllysine-residue (2-methylpropanoyl)transferase] S-(2-methylbutanoyl)dihydrolipoyllysine + Thiamin diphosphate (R07604, EC 1.2.4.4). Catalysed by 2-oxoisovalerate dehydrogenase E1 component subunit alpha: pdhA; 2-oxoisovalerate dehydrogenase E1 component subunit beta: QUY26_18900, QUY26_18980.
* [Dihydrolipoyllysine-residue succinyltransferase] S-succinyldihydrolipoyllysine => Succinyl-CoA + Enzyme N6-(dihydrolipoyl)lysine. Succinyl-CoA + Enzyme N6-(dihydrolipoyl)lysine <=> CoA + [Dihydrolipoyllysine-residue succinyltransferase] S-succinyldihydrolipoyllysine (R02570, EC 2.3.1.61). Catalysed by multifunctional 2-oxoglutarate metabolism enzyme: QUY26_12210.

This pathway is Lipoic acid metabolism - Streptomyces flavofungini.
KEGG pathway sfp00785
Class: Metabolism > Metabolism of cofactors and vitamins

Modules complete in this genome
* Glycine cleavage system (M00621)
* Pyruvate oxidation, pyruvate => acetyl-CoA (M00307)
* Lipoic acid biosynthesis, plants and bacteria, octanoyl-ACP => dihydrolipoyl-E2/H (M00881)
